Pathway: Protein export - Rothia kristinae
KEGG pathway rkr03060
Organism: Rothia kristinae (Prokaryotes > Bacteria > Actinomycetota > Rothia)
Derived from the reference map by orthology, which does not show that the pathway is active here.
Class: Genetic Information Processing > Folding, sorting and degradation

The protein export is the active transport of proteins from the cytoplasm to the exterior of the cell, or to the periplasmic compartment in Gram-negative bacteria. The sec dependent pathway is the general protein export system that transports newly synthesized proteins into or across the cell membrane. The translocation channel is formed from a conserved trimeric membrane protein complex, called the Sec61/SecY complex. The twin-arginine translocation (Tat) pathway is another protein transport system that transports folded proteins in bacteria, archaea, and chloroplasts. Many Tat systems comprise three functionally different membrane proteins, TatA, TatB, and TatC, but TatA and TatE seem to have overlapping functions, with TatA having by far the more important role.

## Genes
  secY (I6G21_01235): preprotein translocase subunit SecY [K03076]
  secE (I6G21_01530): preprotein translocase subunit SecE [K03073]
  secG (I6G21_09515): preprotein translocase subunit SecG [K03075]
  secD (I6G21_08855): protein translocase subunit SecD [K03072]
  secF (I6G21_08860): protein translocase subunit SecF [K03074]
  I6G21_08850: preprotein translocase subunit YajC [K03210]
  yidC (I6G21_03930): membrane protein insertase YidC [K03217]
  secA (I6G21_00370): preprotein translocase subunit SecA [K03070; EC 7.4.2.8]
  ffh (I6G21_10170): signal recognition particle protein [K03106; EC 3.6.5.4]
  ffs (I6G21_02785): signal recognition particle sRNA small type [K01983]
  ftsY (I6G21_10185): signal recognition particle-docking protein FtsY [K03110]
  tatA (I6G21_09255): Sec-independent protein translocase subunit TatA [K03116]
  I6G21_00605: Sec-independent protein translocase TatB [K03117]
  tatC (I6G21_09250): twin-arginine translocase subunit TatC [K03118]
  lepB (I6G21_10105): signal peptidase I [K03100; EC 3.4.21.89]
  lepB (I6G21_10110): signal peptidase I [K03100; EC 3.4.21.89]
  lspA (I6G21_08005): signal peptidase II [K03101; EC 3.4.23.36]
  I6G21_08185: signal peptidase II [K03101; EC 3.4.23.36]
